MapMan bin: Coenzyme metabolism > NAD/NADP biosynthesis > de-novo pathway > quinolinate synthase
Species: Tarenaya hassleriana
Database: MapMan bin assignment (PLAZA 5.0)
Identifier: 7.9.1.2
Parent bin: Coenzyme metabolism > NAD/NADP biosynthesis > de-novo pathway

Genes assigned to this bin (1):
- THA.LOC104824992
